Organism: Physcomitrium patens
Source: MapMan bin assignment (MapMan store resource 542)

Genes assigned to this bin (1):
- pp3c8_16660v3.1

MapMan bin: DNA damage response > nucleotide excision repair (NER) > global genome nucleotide excision repair (GG-NER) > UV-damaged DNA-binding protein (UV-DDB) heterodimer > component DDB2
Identifier: 14.6.1.3.2
Parent bin: DNA damage response > nucleotide excision repair (NER) > global genome nucleotide excision repair (GG-NER) > UV-damaged DNA-binding protein (UV-DDB) heterodimer
